Non-phosphorylated Entner-Doudoroff pathway in Isoalcanivorax pacificus W11-5

Genome GCF_000299335.2 (Gammaproteobacteria); 4 of 11 orthologous groups present.

- Gdh, Glucose 1-dehydrogenase (COG1063; EC 1.1.1.47): S7S_RS06980 (WP_041025957.1, 345 aa)
- Gld, Glucose 1-dehydrogenase (COG2303; EC 1.1.5.9): S7S_RS00545 (WP_008739116.1, 544 aa), S7S_RS03065 (WP_144401575.1, 646 aa), S7S_RS04335 (WP_008738379.1, 529 aa), S7S_RS08640 (WP_008737514.1, 512 aa), S7S_RS08650 (WP_008737516.1, 535 aa), S7S_RS08835 (WP_008737596.1, 525 aa), S7S_RS09460 (WP_008735569.1, 482 aa), S7S_RS11405 (WP_008737090.1, 535 aa)
- Gnl, Gluconolactonase (COG3386; EC 3.1.1.17): S7S_RS10910 (WP_008735019.1, 360 aa)
- GntF, Gluconate kinase (COG1070; EC 2.7.1.12): S7S_RS09480 (WP_008735565.1, 525 aa)
Not found in this genome: GntK (COG3265), Gad (COG4948), CutA (COG1529), CutB (COG1319), CutC (COG2080), GckA (COG2379), GarK (COG1929)
